Pathway: Penicillin and cephalosporin biosynthesis - Xanthomonas cerealis
KEGG pathway xcs00311
Organism: Xanthomonas cerealis (Prokaryotes > Bacteria > other Gammaproteobacteria > Xanthomonas)
Derived from the reference map by orthology, which does not show that the pathway is active here.
Only part of this genome's gene assignments is listed here.
Class: Metabolism > Biosynthesis of other secondary metabolites

[Reactions]
  Penicillin => Penicilloic acid. Penicillin + H2O <=> Penicilloic acid (R06363, EC 3.5.2.6). Catalysed by beta-lactamase class A: bla (KHA79_04815).
